oxidized GTP and dGTP detoxification

Organism: Anacardium occidentale
Source: CashewCyc enzyme list, placed on PMN pathways by enzyme name (computationally predicted pathway/genome database)

Reaction steps:
1. GTP + 2 hydroxyl radical => 8-oxo-GTP + H2O (RXN-11409; spontaneous)
2. 8-oxo-GTP + H2O => H+ + 8-oxo-GMP + diphosphate (EC 3.6.1.55; RXN-11397)
   no enzyme is linked to this step in the database
3. dGTP + 2 hydroxyl radical => 8-oxo-dGTP + H2O (RXN-11410; spontaneous)
4. 8-oxo-dGTP + H2O => H+ + 8-oxo-dGMP + diphosphate (EC 3.6.1.55; RXN-11396)
   enzyme: 8-oxo-dGTP diphosphatase, encoded by Anaoc.0001s1644, Anaoc.0003s0571, Anaoc.0016s1476

Genes (3): Anaoc.0001s1644, Anaoc.0003s0571, Anaoc.0016s1476

Identifier: PWY-6502
Synonyms: oxidized GTP and dGTP detoxification I; oxidized guanosine triphosphate and deoxyguanosine triphosphate detoxification I; 8-oxo-7,8-dihydro-guanosine-triphosphate and 8-oxo-7,8-dihydro-deoxyguanosine-triphosphate I
Pathway class: Metabolic Clusters; 8-oxo-GTP and 8-oxo-dGTP Detoxification
Evidence in the reference record: experimental

Summary (from the reference record of this pathway):
General background Maintenance of genomic and transcriptomic integrity is a vital goal of all organisms. Cells are often subjected to reactive oxygen species (ROS), such as hydroxyl radical, that can arise from due to oxidative stress, ionizing radiation, and certain aspects of normal cellular metabolism. These ROS can modify nucletide bases and cause problems during DNA replication and RNA transcription. This damage can occur on free nucleotides or in the context of DNA or RNA macromolecules. Organisms have evolved several strategies for trying to combat the damage that can be caused by oxidative stress, including this pathway that is involved in eliminating a source of potentially mutagenic nucleotides before they can be used for DNA replication or mRNA transcription. Oxidation of the free GTP and dGTP can occur spontaneously in cells when a hydroxyl radical attacks the C8 position of the purine base guanine [PMID 16863995]. If the 8-oxo-7,8-dihydro-2'-dGTP is incorporated into DNA, it can mispair with a C or an A and lead to G:C ->T:A or A:T -> C:G transversions respectively, although the A:T to C:G transversion seems to be more common in vivo ([PMID 1309939]). Similarly, an 8-oxo-7,8-dihydro-2'-GTP can be incorrectly incorporated opposite an adenosine residue during RNA transcription [PMID 17804481]. To prevent these errors, a Nudix hydrolase acts to remove a pyrophophate group from the oxidized nucelotides, thus, rendering them incompetent for incorporation into DNA or RNA. It is important to note that there is evidence from humans that 8-oxo-7,8-dihydro-2'-dGMP cannot be re-phosphorylated by the guanylate kinase enzyme [PMID 7819228]. Oxidized (d)GTP appears to be a potentially major source of genetic lesions. Both mutant E.coli and eukaryotes show marked increases in DNA and RNA errors when this pathway is blocked. And the errors caused by the failure of this pathway may be linked to cancer and other DNA-damage related diseases [PMID 1309939, 17804481]. About this pathway The ROS-induced steps shown in this pathway occur spontaneously. The subsequent de-toxification of the damaged free nucleotides is carried out by the members of the Nudix family of hydrolases. MutT from E.coli was the first characterized protein shown to have this protective pyrophosphatase activity [PMID 9311918]. Homologs of this protein have been functionally characterized in species as distantly related as humans [PMID 1332067], the yeast S. cerevisiae [PMID 15475388], and Arabidopsis plants [PMID 15878881, 17804481] suggesting that this is a widely conserved pathway for preventing genomic and transcriptomic errors in the presence of ROS. In humans, 8-oxo-dGMP is further degraded to 8-oxo-deoxyguanosine which can exit through the cell membrane, and end up in the urine where it is used as a diagnostic measurement of oxidative stress [PMID 7819228]. It is unclear what downstream steps are used to remove or recycle 8-oxo-GMP or 8-oxo-dGMP in other organisms.
